Organism: Olsenella uli DSM 7084. Proteins placed by automatic annotation (unreviewed entries).

Sub-pathway: carbamoyl phosphate from bicarbonate
Step 1 of 1: carbamoyl-phosphate synthase (glutamine-hydrolyzing) (EC 6.3.5.5). Genes: carA (Olsu_0781, E1QZT0)
  hydrogencarbonate + L-glutamine + 2 ATP + H2O = carbamoyl phosphate + L-glutamate + 2 ADP + phosphate + 2 H(+) [RHEA:18633]
  L-glutamine + H2O = L-glutamate + NH4(+) [RHEA:15889]
Step 1 of 1: carbamoyl-phosphate synthase (glutamine-hydrolyzing) (EC 6.3.5.5); carbamoyl-phosphate synthase (ammonia) (EC 6.3.4.16). Genes: carB (Olsu_0782, E1QZT1)
  hydrogencarbonate + L-glutamine + 2 ATP + H2O = carbamoyl phosphate + L-glutamate + 2 ADP + phosphate + 2 H(+) [RHEA:18633]
  hydrogencarbonate + NH4(+) + 2 ATP = carbamoyl phosphate + 2 ADP + phosphate + 2 H(+) [RHEA:18029]

Sub-pathway: L-arginine from L-ornithine and carbamoyl phosphate
Step 2 of 3: argininosuccinate synthase (EC 6.3.4.5). Genes: argG (Olsu_1767, E1QXK2)
  L-citrulline + L-aspartate + ATP = 2-(N(omega)-L-arginino)succinate + AMP + diphosphate + H(+) [RHEA:10932]
Step 3 of 3: argininosuccinate lyase (EC 4.3.2.1). Genes: argH (Olsu_1766, E1QXK1)
  2-(N(omega)-L-arginino)succinate = fumarate + L-arginine [RHEA:24020]

Not placed at a step:
Other members. Genes: argR (Olsu_0581, E1QZ82)

Pathway: L-arginine biosynthesis (amino-acid biosynthesis) in Olsenella uli DSM 7084.
